One subsystem of EMBL GEMs Paenibacillus assamensis DSM 18201, a genome-scale metabolic model of Paenibacillus assamensis DSM 18201: 4 reactions and 2 genes.
The model file names no subsystems; reactions are grouped by the subsystem or pathway that their identifiers have in BiGG, VMH, KEGG or MetaCyc, so a group may be only a fragment of its pathway.

1. 4 hydroxybenzoate NADPHoxygen oxidoreductase  3 hydroxylating, EC 1.14.13.33
   4-Hydroxybenzoate + H+ + NADPH + O2 → H2O + NADP+ + 3,4-Dihydroxybenzoate  (cytosol)
   Genes: WP_051217396.1

2. Protocatechuate 3 4 dioxygenase, EC 1.13.11.3
   O2 + 3,4-Dihydroxybenzoate → 2 H+ + Cis,cis-Butadiene-1,2,4-tricarboxylate  (cytosol)

3. MUCCY kt, EC 5.5.1.2
   H+ + Cis,cis-Butadiene-1,2,4-tricarboxylate → 4-Carboxymuconolactone  (cytosol)

4. 3-oxoadipate enol-lactone hydrolase, EC 3.1.1.24
   H2O + 5-Oxo-4,5-dihydrofuran-2-acetate → H+ + 3-Oxoadipate  (cytosol)
   Genes: WP_028594874.1

Subsystem: Aromatic Compounds Degradation, B Ketoadipate pathway